Organism: Sporocytophaga myxococcoides. Proteins placed by automatic annotation (unreviewed entries).

Other members. Genes: MYP_1992 (A0A098LEC4)

Pathway: UMP biosynthesis via salvage pathway (pyrimidine metabolism) in Sporocytophaga myxococcoides.
